One subsystem of EMBL GEMs Acinetobacter rudis DSM 24031, a genome-scale metabolic model of Acinetobacter rudis DSM 24031: 4 reactions and 4 genes.
The model file names no subsystems; reactions are grouped by the subsystem or pathway that their identifiers have in BiGG, VMH, KEGG or MetaCyc, so a group may be only a fragment of its pathway.

- Nicotinamide adenine dinucleotide + R R 2 3 Butanediol <=> H+ + Nicotinamide adenine dinucleotide - reduced + R Acetoin in the cytosol. R R  butanediol dehydrogenase (EC 1.1.1.4), encoded by WP_016655918.1.
- Nicotinamide adenine dinucleotide + R Acetoin => H+ + Nicotinamide adenine dinucleotide - reduced + Diacetyl in the cytosol. Acetoin dehydrogenase (EC 1.1.1.303), encoded by WP_016655917.1.
- Nicotinamide adenine dinucleotide phosphate + R Acetoin => H+ + Nicotinamide adenine dinucleotide phosphate - reduced + Diacetyl in the cytosol. Acetoin dehydrogenase, encoded by WP_016655917.1.
- CO2 + H2O <=> H+ + Bicarbonate in the cytosol. HCO3 equilibration reaction (EC 4.2.1.1), encoded by WP_016656192.1 or WP_016657123.1 (can also be spontaneous).

Subsystem: Butanoate metabolism